Organism: Silvimonas terrae. Proteins placed by automatic annotation (unreviewed entries).

Sub-pathway: 2-hydroxy-3-oxobutyl phosphate from D-ribulose 5-phosphate
Step 1 of 1: 3,4-dihydroxy-2-butanone-4-phosphate synthase (EC 4.1.99.12). Genes: ribB (HNQ50_000969, A0A840RBF0), ribB (HNQ50_002678, A0A840RIC7)
  D-ribulose 5-phosphate = (2S)-2-hydroxy-3-oxobutyl phosphate + formate + H(+) [RHEA:18457]

Sub-pathway: 5-amino-6-(D-ribitylamino)uracil from GTP
Step 1 of 4: GTP cyclohydrolase II (EC 3.5.4.25). Genes: ribA (HNQ50_000235, A0A840R898)
  GTP + 4 H2O = 2,5-diamino-6-hydroxy-4-(5-phosphoribosylamino)-pyrimidine + formate + 2 phosphate + 3 H(+) [RHEA:23704]
Step 2 of 4: diaminohydroxyphosphoribosylaminopyrimidine deaminase (EC 3.5.4.26); 5-amino-6-(5-phosphoribosylamino)uracil reductase (EC 1.1.1.193). Genes: HNQ50_000966 (A0A840RCE4)
  2,5-diamino-6-hydroxy-4-(5-phosphoribosylamino)-pyrimidine + H2O + H(+) = 5-amino-6-(5-phospho-D-ribosylamino)uracil + NH4(+) [RHEA:21868]
  5-amino-6-(5-phospho-D-ribitylamino)uracil + NADP(+) = 5-amino-6-(5-phospho-D-ribosylamino)uracil + NADPH + H(+) [RHEA:17845]

Sub-pathway: riboflavin from 2-hydroxy-3-oxobutyl phosphate and 5-amino-6-(D-ribitylamino)uracil
Step 1 of 2: 6,7-dimethyl-8-ribityllumazine synthase (EC 2.5.1.78). Genes: ribH (HNQ50_000970, A0A840RCI6)
  (2S)-2-hydroxy-3-oxobutyl phosphate + 5-amino-6-(D-ribitylamino)uracil = 6,7-dimethyl-8-(1-D-ribityl)lumazine + phosphate + 2 H2O + H(+) [RHEA:26152]

Pathway: riboflavin biosynthesis (cofactor biosynthesis) in Silvimonas terrae.
